Predicted complex BAD-MIIP
Organism: Homo sapiens
Complex Portal accession: CPX-24924

Components:
MIIP (Migration and invasion-inhibitory protein, UniProt Q5JXC2)
BAD (Bcl2-associated agonist of cell death, UniProt Q92934)

hu.MAP: huMAP3_13356.1
Evidence: machine learning method evidence used in automatic assertion (ECO:0008004)